Glycerolipid metabolism - Helicobacter ailurogastricus
KEGG pathway hail00561
Organism: Helicobacter ailurogastricus (Prokaryotes > Bacteria > Campylobacterota > Helicobacter)
The steps and any description are KEGG's general ones. This genome's genes are matched to them by orthology.
Class: Metabolism > Lipid metabolism

Reactions:
- 1-Acyl-sn-glycerol 3-phosphate => Phosphatidate. Phosphatidate + CoA <=> 1-Acyl-sn-glycerol 3-phosphate + Acyl-CoA (R02241, EC 2.3.1.51). Catalysed by 1-acyl-sn-glycerol-3-phosphate acyltransferase: plsC (ASB7_12050).
- Acyl phosphate + sn-Glycerol 3-phosphate => 1-Acyl-sn-glycerol 3-phosphate. Acyl phosphate + sn-Glycerol 3-phosphate <=> 1-Acyl-sn-glycerol 3-phosphate + Orthophosphate (R12241, EC 2.3.1.275). Catalysed by acyl phosphate:glycerol-3-phosphate acyltransferase: plsY (ASB7_02750).
- 1,2-Diacyl-sn-glycerol => Phosphatidate. ATP + 1,2-Diacyl-sn-glycerol <=> ADP + Phosphatidate (R02240, EC 2.7.1.107). Catalysed by diacylglycerol kinase (ATP): dgkA (ASB7_07780).
- Glycerol <=> D-Glyceraldehyde. Glycerol + NADP+ <=> D-Glyceraldehyde + NADPH + H+ (R01041, EC 1.1.1.2). Catalysed by alcohol dehydrogenase (NADP+): ASB7_14010.
- Acyl-[acyl-carrier protein] => Acyl phosphate. Acyl-[acyl-carrier protein] + Orthophosphate <=> Acyl phosphate + Acyl-carrier protein (R12240, EC 2.3.1.274). Catalysed by phosphate acyltransferase: plsX (ASB7_05960).

Compounds on the reference map, across all species:
UDP-glucose; Acyl-CoA; sn-Glycerol 3-phosphate; D-Glucose 1-phosphate; Glycerone phosphate; Glycerol; Fatty acid; Acyl-[acyl-carrier protein]; Glycerone; 3-Phospho-D-glycerate; D-Glycerate; Phosphatidate; Triacylglycerol; D-Glyceraldehyde; 2-Phospho-D-glycerate; 1,2-Diacyl-sn-glycerol; 1-Acyl-sn-glycerol 3-phosphate; 3-Hydroxypropanal; 1-Acylglycerol; Acyl phosphate; Propane-1,3-diol; 1,2-Diacyl-3-beta-D-galactosyl-sn-glycerol; 3-D-Glucosyl-1,2-diacylglycerol; 2-Acyl-3-O-(beta-D-galactosyl)-sn-glycerol; 1,2-Diacyl-3-[3-(alpha-D-N-acetylneuraminyl)-beta-D-galactosyl]-sn-glycerol; 3-beta-D-Galactosyl-sn-glycerol; Digalactosyl-diacylglycerol; Acyl1-monogalactosyl-diacylglycerol; Diglucosyldiacylglycerol; Glycerophosphoglycoglycerolipid; Lipoteichoic acid; 1,2-Diacyl-3-alpha-D-glucosyl-sn-glycerol; alpha-Kojibiosyldiacylglycerol; UDP-6-sulfoquinovose; Sulfoquinovosyldiacylglycerol; Glycerophosphoglycoglycerolipid; Lipoteichoic acid; 1,2-Diacyl-3-O-[beta-D-galactosyl-(1->6)-beta-D-galactosyl]-sn-glycerol

Related pathways:
- Glycolysis / Gluconeogenesis; Fatty acid degradation; Glycerophospholipid metabolism
